Phosphatidylethanolamine biosynthesis in Pseudochrobactrum saccharolyticum

Class: Phospholipid metabolism. Proteins placed by automatic annotation (unreviewed entries).

Sub-pathway: phosphatidylethanolamine from CDP-diacylglycerol
Step 2 of 2: phosphatidylserine decarboxylase (EC 4.1.1.65). Genes: psd (HNQ68_003225, A0A7W8ALQ2)
  a 1,2-diacyl-sn-glycero-3-phospho-L-serine + H(+) = a 1,2-diacyl-sn-glycero-3-phosphoethanolamine + CO2 [RHEA:20828]
